Organism: Manihot esculenta
Source: MapMan bin assignment (MapMan store resource 540)

Genes assigned to this bin (3):
- manes.06g030700
- LOC110601631 (translation initiation factor IF3-1, mitochondrial)
- LOC110600082 (translation initiation factor IF3-4, chloroplastic)

MapMan bin: Protein biosynthesis > organelle machinery > translation initiation > initiation factor (IF-3)
Identifier: 17.6.3.4
Parent bin: Protein biosynthesis > organelle machinery > translation initiation
